Gut microbiome atlas model msp_1834: Glycine, serine and threonine metabolism
Organism: unclassified Prevotellaceae (metagenomic species pangenome msp_1834)
19 reactions.
The model file names no subsystems; reactions are grouped by the subsystem or pathway that their identifiers have in BiGG, VMH, KEGG or MetaCyc, so a group may be only a fragment of its pathway.

1. Succinyl-CoA:glycine C-succinyl-transferase(decarboxylating) (rxn00274), EC 2.3.1.29, 2.3.1.37
   CoA + L-2-Amino-acetoacetate → Acetyl-CoA + Glycine  (cytosol)

2. S-Adenosyl-L-methionine:glycine methyltransferase (rxn00270), EC 2.1.1.20, 2.1.1.156
   S-Adenosyl-L-methionine + Glycine → S-Adenosyl-homocysteine + H+ + Sarcosine  (cytosol)

3. L-Serine:glyoxylate aminotransferase (rxn00424), EC 2.6.1.45
   Glyoxalate + L-Serine ⇌ Glycine + Hydroxypyruvate  (cytosol)

4. 5,10-Methylenetetrahydrofolate:glycine hydroxymethyltransferase (rxn00692), EC 2.1.2.1
   H2O + Glycine + 5-10-Methylenetetrahydrofolate ⇌ L-Serine + Tetrahydrofolate  (cytosol)

5. L-serine ammonia-lyase (rxn00165), EC 4.2.1.13, 4.3.1.15, 4.3.1.17, 4.3.1.19
   L-Serine → NH3 + Pyruvate  (cytosol)

6. L-Serine:pyruvate aminotransferase (rxn00422), EC 2.6.1.51
   Pyruvate + L-Serine ⇌ L-Alanine + Hydroxypyruvate  (cytosol)

7. L-Serine hydro-lyase (adding indoleglycerol-phosphate) (rxn01964), EC 4.2.1.20
   L-Serine + Indoleglycerol phosphate → H2O + L-Tryptophan + Glyceraldehyde3-phosphate  (cytosol)

8. CDPdiacylglycerol:L-serine 3-O-phosphatidyltransferase (rxn06044), EC 2.7.8.8
   L-Serine + CDP-diacylglycerol → CMP + H+ + ps_BS  (cytosol)

9. ATP:L-aspartate 4-phosphotransferase (rxn00337), EC 2.7.2.4
   ATP + L-Aspartate + H+ ⇌ ADP + 4-Phospho-L-aspartate  (cytosol)

10. L-Aspartate-4-semialdehyde:NADP+ oxidoreductase (phosphorylating) (rxn01643), EC 1.2.1.11
   NADP + Phosphate + L-Aspartate4-semialdehyde ⇌ NADPH + 4-Phospho-L-aspartate  (cytosol)

11. L-Threonine:NAD+ oxidoreductase (rxn01068), EC 1.1.1.103
   NADH + H+ + L-2-Amino-acetoacetate → NAD + L-Threonine  (cytosol)

12. L-threonine ammonia-lyase (rxn00737), EC 4.3.1.19
   L-Threonine → NH3 + 2-Oxobutyrate  (cytosol)

13. L-Homoserine:NAD+ oxidoreductase (rxn01301), EC 1.1.1.3
   NADH + H+ + L-Aspartate4-semialdehyde → NAD + L-Homoserine  (cytosol)

14. ATP:L-homoserine O-phosphotransferase (rxn01300), EC 2.7.1.39
   ATP + L-Homoserine → ADP + O-Phospho-L-homoserine  (cytosol)

15. L-Homoserine:NADP+ oxidoreductase (rxn01302), EC 1.1.1.3
   NADPH + H+ + L-Aspartate4-semialdehyde → NADP + L-Homoserine  (cytosol)

16. 3-Phospho-D-glycerate:NAD+ 2-oxidoreductase (rxn01101), EC 1.1.1.95
   NADH + H+ + 3-Phosphonooxypyruvate → NAD + 3-Phosphoglycerate  (cytosol)

17. 3-Phosphoserine:2-oxoglutarate aminotransferase (rxn02914), EC 2.6.1.52
   2-Oxoglutarate + phosphoserine ⇌ L-Glutamate + 3-Phosphonooxypyruvate  (cytosol)

18. L-2,4-diaminobutyrate:2-oxoglutarate 4-aminotransferase (rxn04786), EC 2.6.1.76
   L-Glutamate + L-Aspartate4-semialdehyde ⇌ 2-Oxoglutarate + L-2,4-Diaminobutyrate  (cytosol)

19. L-2,4-diaminobutanoate carboxy-lyase (rxn07465), EC 4.1.1.86
   H+ + L-2,4-Diaminobutyrate → CO2 + 1,3-Propanediamine  (cytosol)